Pathway: Glycolysis / Gluconeogenesis - Acinetobacter gyllenbergii
KEGG pathway agyl00010
Organism: Acinetobacter gyllenbergii (Prokaryotes > Bacteria > other Gammaproteobacteria > Acinetobacter)
The steps and any description are KEGG's general ones. This genome's genes are matched to them by orthology.
Class: Metabolism > Carbohydrate metabolism

Gluconeogenesis, oxaloacetate => fructose-6P (module M00003, complete in this genome)
(1) Oxaloacetate => Phosphoenolpyruvate. GTP + Oxaloacetate <=> GDP + Phosphoenolpyruvate + CO2 (R00431, EC 4.1.1.32). Catalysed by phosphoenolpyruvate carboxykinase (GTP): FPL18_11825. Alternatively: ITP + Oxaloacetate <=> IDP + Phosphoenolpyruvate + CO2 (R00726, EC 4.1.1.32). Catalysed by phosphoenolpyruvate carboxykinase (GTP): FPL18_11825.
(2) Phosphoenolpyruvate <=> 2-Phospho-D-glycerate. 2-Phospho-D-glycerate <=> Phosphoenolpyruvate + H2O (R00658, EC 4.2.1.11). Catalysed by enolase 1/2/3: FPL18_17355.
(3) 2-Phospho-D-glycerate <=> 3-Phospho-D-glycerate (R01518, EC 5.4.2.12). Catalysed by 2,3-bisphosphoglycerate-independent phosphoglycerate mutase: FPL18_05585.
(4) 3-Phospho-D-glycerate <=> 3-Phospho-D-glyceroyl phosphate. ATP + 3-Phospho-D-glycerate <=> ADP + 3-Phospho-D-glyceroyl phosphate (R01512, EC 2.7.2.3). Catalysed by phosphoglycerate kinase: FPL18_14325.
(5) 3-Phospho-D-glyceroyl phosphate <=> D-Glyceraldehyde 3-phosphate. D-Glyceraldehyde 3-phosphate + Orthophosphate + NAD+ <=> 3-Phospho-D-glyceroyl phosphate + NADH + H+ (R01061, EC 1.2.1.12). Catalysed by glyceraldehyde 3-phosphate dehydrogenase (phosphorylating): FPL18_00330, FPL18_12775.
(6) D-Glyceraldehyde 3-phosphate <=> Glycerone phosphate (R01015, EC 5.3.1.1). Catalysed by triosephosphate isomerase (TIM): FPL18_05125.
(7) Glycerone phosphate + D-Glyceraldehyde 3-phosphate <=> D-Fructose 1,6-bisphosphate. D-Fructose 1,6-bisphosphate <=> Glycerone phosphate + D-Glyceraldehyde 3-phosphate (R01068, EC 4.1.2.13). Catalysed by fructose-bisphosphate aldolase, class II: FPL18_17895.
(8) D-Fructose 1,6-bisphosphate => D-Fructose 6-phosphate. D-Fructose 1,6-bisphosphate + H2O <=> D-Fructose 6-phosphate + Orthophosphate (R00762, EC 3.1.3.11). Catalysed by fructose-1,6-bisphosphatase I: FPL18_00815.

Pyruvate oxidation, pyruvate => acetyl-CoA (module M00307, complete in this genome)
(1) Pyruvate + Thiamin diphosphate => 2-(alpha-Hydroxyethyl)thiamine diphosphate. Pyruvate + Thiamin diphosphate <=> 2-(alpha-Hydroxyethyl)thiamine diphosphate + CO2 (R00014, EC 1.2.4.1). Catalysed by pyruvate dehydrogenase E1 component: aceE (FPL18_07820).
(2) 2-(alpha-Hydroxyethyl)thiamine diphosphate + Enzyme N6-(lipoyl)lysine <=> [Dihydrolipoyllysine-residue acetyltransferase] S-acetyldihydrolipoyllysine + Thiamin diphosphate (R03270, EC 1.2.4.1). Catalysed by pyruvate dehydrogenase E1 component: aceE.
(3) [Dihydrolipoyllysine-residue acetyltransferase] S-acetyldihydrolipoyllysine <=> Acetyl-CoA + Enzyme N6-(dihydrolipoyl)lysine. Acetyl-CoA + Enzyme N6-(dihydrolipoyl)lysine <=> CoA + [Dihydrolipoyllysine-residue acetyltransferase] S-acetyldihydrolipoyllysine (R02569, EC 2.3.1.12). Catalysed by pyruvate dehydrogenase E2 component (dihydrolipoyllysine-residue acetyltransferase): FPL18_07825.
- Alternative to steps 1-3: Pyruvate => Acetyl-CoA. Pyruvate + CoA + NAD+ <=> Acetyl-CoA + CO2 + NADH + H+ (R00209, EC 1.2.1.104). Catalysed by pyruvate dehydrogenase E1 component: aceE; dihydrolipoyl dehydrogenase: lpdA (FPL18_11445); pyruvate dehydrogenase E2 component (dihydrolipoyllysine-residue acetyltransferase): FPL18_07825.
(4) Enzyme N6-(dihydrolipoyl)lysine <=> Enzyme N6-(lipoyl)lysine. Enzyme N6-(dihydrolipoyl)lysine + NAD+ <=> Enzyme N6-(lipoyl)lysine + NADH + H+ (R07618, EC 1.8.1.4). Catalysed by dihydrolipoyl dehydrogenase: lpdA.

Further reactions
- alpha-D-Glucose 6-phosphate <=> D-Fructose 6-phosphate (R13199, EC 5.3.1.9). Catalysed by glucose-6-phosphate isomerase: FPL18_06560.
- alpha-D-Glucose 6-phosphate <=> beta-D-Glucose 6-phosphate (R02739, EC 5.3.1.9). Catalysed by glucose-6-phosphate isomerase: FPL18_06560.
- alpha-D-Glucose 6-phosphate <=> beta-D-Fructose 6-phosphate (R02740, EC 5.3.1.9). Catalysed by glucose-6-phosphate isomerase: FPL18_06560.
- Pyruvate <=> Phosphoenolpyruvate. ATP + Pyruvate + H2O <=> AMP + Phosphoenolpyruvate + Orthophosphate (R00199, EC 2.7.9.2). Catalysed by pyruvate, water dikinase: ppsA (FPL18_00200).
- Acetate => Acetyl-CoA. ATP + Acetate + CoA <=> AMP + Diphosphate + Acetyl-CoA (R00235, EC 6.2.1.1). Catalysed by acetyl-CoA synthetase: FPL18_06305, acs (FPL18_07920).
- Acetaldehyde <=> Acetate. Acetaldehyde + NAD+ + H2O <=> Acetate + NADH + H+ (R00710, EC 1.2.1.3). Catalysed by aldehyde dehydrogenase (NAD+): FPL18_15230.
- Acetaldehyde <=> Acetate. Acetaldehyde + NADP+ + H2O <=> Acetate + NADPH + H+ (R00711, EC 1.2.1.-). Catalysed by aldehyde dehydrogenase: FPL18_00045.
- Ethanol <=> Acetaldehyde. Ethanol + NADP+ <=> Acetaldehyde + NADPH + H+ (R00746, EC 1.1.1.2). Catalysed by alcohol/geraniol dehydrogenase (NADP+): FPL18_07250.
- Ethanol <=> Acetaldehyde. Ethanol + NAD+ <=> Acetaldehyde + NADH + H+ (R00754, EC 1.1.1.1). Catalysed by S-(hydroxymethyl)glutathione dehydrogenase / alcohol dehydrogenase: FPL18_16885.
- D-Glucose 1-phosphate <=> alpha-D-Glucose 6-phosphate (R00959, EC 5.4.2.2). Catalysed by phosphomannomutase / phosphoglucomutase: FPL18_02225.

Modules complete in this genome
- Gluconeogenesis, oxaloacetate => fructose-6P (M00003)
- Pyruvate oxidation, pyruvate => acetyl-CoA (M00307)
